Organism: Marilutibacter maris. Proteins placed by automatic annotation (unreviewed entries).

Sub-pathway: L-alanine and anthranilate from L-kynurenine
Step 1 of 1: kynureninase (EC 3.7.1.3). Genes: kynU (C9I47_1495, A0A2U9T3D5)
  3-hydroxy-L-kynurenine + H2O = 3-hydroxyanthranilate + L-alanine + H(+) [RHEA:25143]
  L-kynurenine + H2O = anthranilate + L-alanine + H(+) [RHEA:16813]

Pathway: L-kynurenine degradation (amino-acid degradation) in Marilutibacter maris.
